# Teichoic acid biosynthesis - Aggregatimonas sangjinii
KEGG pathway asag00552
Organism: Aggregatimonas sangjinii (Prokaryotes > Bacteria > Bacteroidota > Aggregatimonas)
The steps and any description are KEGG's general ones. This genome's genes are matched to them by orthology.
Class: Metabolism > Glycan biosynthesis and metabolism

Reactions
- di-trans,poly-cis-Undecaprenyl diphosphate => di-trans,poly-cis-Undecaprenyl phosphate. di-trans,poly-cis-Undecaprenyl diphosphate + H2O <=> di-trans,poly-cis-Undecaprenyl phosphate + Orthophosphate (R05627, EC 3.6.1.27). Catalysed by undecaprenyl-diphosphatase: FGM00_03055, FGM00_11775.
- N-Acetyl-alpha-D-glucosaminyl-diphospho-ditrans,octacis-undecaprenol + UDP-N-acetyl-D-mannosamine => N-Acetyl-beta-D-mannosaminyl-(1->4)-N-acetyl-alpha-D-glucosaminyl-diphospho-ditrans,octacis-undecaprenol. UDP-N-acetyl-D-mannosamine + N-Acetyl-alpha-D-glucosaminyl-diphospho-ditrans,octacis-undecaprenol <=> N-Acetyl-beta-D-mannosaminyl-(1->4)-N-acetyl-alpha-D-glucosaminyl-diphospho-ditrans,octacis-undecaprenol + UDP (R06129, EC 2.4.1.187). Catalysed by N-acetylglucosaminyldiphosphoundecaprenol N-acetyl-beta-D-mannosaminyltransferase: FGM00_01070, FGM00_01235.
